Organism: Maritimibacter harenae. Proteins placed by automatic annotation (unreviewed entries).

Sub-pathway: xanthine from guanine
Step 1 of 1: guanine deaminase (EC 3.5.4.3). Genes: guaD (GQE99_16575, A0A845M512)
  guanine + H2O + H(+) = xanthine + NH4(+) [RHEA:14665]

Pathway: guanine degradation (purine metabolism) in Maritimibacter harenae.
